Pentose phosphate pathway in Yarrowia lipolytica CLIB122

Class: Carbohydrate degradation. Proteins placed by automatic annotation (unreviewed entries).

Sub-pathway: D-glyceraldehyde 3-phosphate and beta-D-fructose 6-phosphate from D-ribose 5-phosphate and D-xylulose 5-phosphate (non-oxidative stage)
Step 2 of 3: transaldolase (EC 2.2.1.2). Genes: YALI0_F15587g (Q6C1K2)
  D-sedoheptulose 7-phosphate + D-glyceraldehyde 3-phosphate = D-erythrose 4-phosphate + beta-D-fructose 6-phosphate [RHEA:17053]

Sub-pathway: D-ribulose 5-phosphate from D-glucose 6-phosphate (oxidative stage)
Step 1 of 3: glucose-6-phosphate dehydrogenase (NADP(+)) (EC 1.1.1.49); glucose-6-phosphate dehydrogenase [NAD(P)(+)] (EC 1.1.1.363). Genes: YALI0_E22649g (Q6C4Y7)
  D-glucose 6-phosphate + NADP(+) = 6-phospho-D-glucono-1,5-lactone + NADPH + H(+) [RHEA:15841]
Step 3 of 3: phosphogluconate dehydrogenase (NADP(+)-dependent, decarboxylating) (EC 1.1.1.44). Genes: YALI0_B15598g (Q6CEH4)
  6-phospho-D-gluconate + NADP(+) = D-ribulose 5-phosphate + CO2 + NADPH [RHEA:10116]

Sub-pathway: D-xylulose 5-phosphate from D-ribulose 5-phosphate (non-oxidative stage)
Step 1 of 1: ribulose-phosphate 3-epimerase (EC 5.1.3.1). Genes: YALI0_C11880g (Q6CC71)
  D-ribulose 5-phosphate = D-xylulose 5-phosphate [RHEA:13677]
